MapMan bin: RNA biosynthesis > organelle machinery > transcriptional regulation > transcription factor (mTERF)
Species: Zoysia japonica ssp. nagirizaki
Database: MapMan bin assignment (PLAZA 5.0)
Identifier: 15.6.2.2
Parent bin: RNA biosynthesis > organelle machinery > transcriptional regulation

Genes assigned to this bin (32):
- Zjn_sc00001.1.g05580.1.am.mkhc
- Zjn_sc00003.1.g00190.1.am.mk
- Zjn_sc00004.1.g11240.1.am.mk
- Zjn_sc00007.1.g04620.1.am.mk
- Zjn_sc00007.1.g04630.1.am.mk
- Zjn_sc00007.1.g05610.1.sm.mkhc
- Zjn_sc00012.1.g09450.1.am.mk
- Zjn_sc00012.1.g09540.1.am.mk
- Zjn_sc00014.1.g06620.1.sm.mk
- Zjn_sc00020.1.g00180.1.am.mk
- Zjn_sc00022.1.g01140.1.sm.mk
- Zjn_sc00022.1.g01150.1.sm.mk
- Zjn_sc00022.1.g02150.1.cf.mkhc
- Zjn_sc00025.1.g01240.1.am.mk
- Zjn_sc00025.1.g01310.1.am.mk
- Zjn_sc00025.1.g01340.1.sm.mk
- Zjn_sc00025.1.g01350.1.am.mk
- Zjn_sc00025.1.g01800.1.sm.mk
- Zjn_sc00035.1.g01700.1.cf-es.mkhc
- Zjn_sc00038.1.g02340.1.am.mk
- Zjn_sc00049.1.g04330.1.sm.mk
- Zjn_sc00051.1.g02580.1.sm.mkhc
- Zjn_sc00060.1.g01660.1.am.mk
- Zjn_sc00085.1.g00210.1.am.mkhc
- Zjn_sc00115.1.g00700.1.sm.mk
- Zjn_sc00123.1.g00040.1.am.mk
- Zjn_sc00143.1.g00800.1.sm.mk
- Zjn_sc00143.1.g00810.1.sm.mkhc
- Zjn_sc00143.1.g00820.1.sm.mk
- Zjn_sc00143.1.g00830.1.sm.mk
- Zjn_sc00199.1.g00120.1.am.mk
- Zjn_sc00204.1.g00220.1.sm.mkhc
